Isoprenoid biosynthesis in Thioalkalivibrio nitratireducens DSM 14787

Genome GCF_000321415.2 (Gammaproteobacteria); 9 of 18 orthologous groups present.

- GlpA, Glycerol-3-phosphate dehydrogenase (COG0578; EC 1.1.5.3): TVNIR_RS11905 (WP_015259286.1, 548 aa)
  a quinone + sn-glycerol 3-phosphate = dihydroxyacetone phosphate + a quinol
- GpsA, Glycerol-3-phosphate dehydrogenase (COG0240; EC 1.1.1.94): TVNIR_RS17705 (WP_043739915.1, 340 aa)
  (1) sn-glycerol 3-phosphate + NAD(+) = dihydroxyacetone phosphate + NADH + H(+). (2) sn-glycerol 3-phosphate + NADP(+) = dihydroxyacetone phosphate + NADPH + H(+)
- Dxr, 1-deoxy-D-xylulose 5-phosphate reductoisomerase (COG0743; EC 1.1.1.267): TVNIR_RS09250 (WP_015258754.1, 399 aa)
  2-C-methyl-D-erythritol 4-phosphate + NADP(+) = 1-deoxy-D-xylulose 5-phosphate + NADPH + H(+)
- IspA, Geranylgeranyl pyrophosphate synthase (COG0142; EC 2.5.1.10): TVNIR_RS00750 (WP_043738974.1, 322 aa), TVNIR_RS13470 (WP_015259597.1, 323 aa), TVNIR_RS16245 (WP_015260169.1, 292 aa)
  isopentenyl diphosphate + (2E)-geranyl diphosphate = (2E,6E)-farnesyl diphosphate + diphosphate
- IspD, 2-C-methyl-D-erythritol 4-phosphate cytidylyltransferase (COG1211; EC 2.7.7.60): TVNIR_RS08860 (WP_043739538.1, 242 aa)
  2-C-methyl-D-erythritol 4-phosphate + CTP + H(+) = 4-CDP-2-C-methyl-D-erythritol + diphosphate
- IspE, 4-diphosphocytidyl-2-C-methyl-D-erythritol 2-phosphate synthase (COG1947; EC 2.7.1.148): TVNIR_RS12660 (WP_015259426.1, 290 aa)
  4-CDP-2-C-methyl-D-erythritol + ATP = 4-CDP-2-C-methyl-D-erythritol 2-phosphate + ADP + H(+)
- IspF, 2-C-methyl-D-erythritol 2,4-cyclodiphosphate synthase (COG0245; EC 4.6.1.12): TVNIR_RS08845 (WP_015258671.1, 163 aa)
  4-CDP-2-C-methyl-D-erythritol 2-phosphate = 2-C-methyl-D-erythritol 2,4-cyclic diphosphate + CMP
- IspG, 4-hydroxy-3-methylbut-2-enyl diphosphate synthase IspG/GcpE (COG0821; EC 1.17.7.1;EC 1.17.7.3): TVNIR_RS13585 (WP_015259619.1, 413 aa)
  (2E)-4-hydroxy-3-methylbut-2-enyl diphosphate + 2 oxidized [2Fe-2S]-[ferredoxin] + H2O = 2-C-methyl-D-erythritol 2,4-cyclic diphosphate + 2 reduced [2Fe-2S]-[ferredoxin] + H(+); (2E)-4-hydroxy-3-methylbut-2-enyl diphosphate + oxidized [flavodoxin] + H2O + 2 H(+) = 2-C-methyl-D-erythritol 2,4-cyclic diphosphate + reduced [flavodoxin]
- IspH, 4-Hydroxy-3-methylbut-2-enyl diphosphate reductase IspH (COG0761; EC 1.17.7.4): TVNIR_RS00810 (WP_043738980.1, 330 aa)
  (1) isopentenyl diphosphate + 2 oxidized [2Fe-2S]-[ferredoxin] + H2O = (2E)-4-hydroxy-3-methylbut-2-enyl diphosphate + 2 reduced [2Fe-2S]-[ferredoxin] + 2 H(+). (2) dimethylallyl diphosphate + 2 oxidized [2Fe-2S]-[ferredoxin] + H2O = (2E)-4-hydroxy-3-methylbut-2-enyl diphosphate + 2 reduced [2Fe-2S]-[ferredoxin] + 2 H(+)
Not found in this genome: DAK1 (COG2376), GldA (COG0371), PksG (COG3425), HMG1 (COG1257), ERG12 (COG1577), ERG8 (COG3890), MVD1 (COG3407), Idi (COG1443), LldD (COG1304)
